One subsystem of EMBL GEMs Leucobacter chromiiresistens JG 31, a genome-scale metabolic model of Leucobacter chromiiresistens JG 31: 3 reactions and 2 genes.
The model file names no subsystems; reactions are grouped by the subsystem or pathway that their identifiers have in BiGG, VMH, KEGG or MetaCyc, so a group may be only a fragment of its pathway.

1. HPA permease
   H+ [periplasm] + 3 Hydroxyphenylacetic acid [periplasm] -> H+ [cytosol] + 3 Hydroxyphenylacetic acid [cytosol]
   Genes: WP_010155645.1

2. HPA monooxygenase, EC 1.14.14.9
   H+ + NADH + O2 + 3 Hydroxyphenylacetic acid -> H2O + NAD+ + 3-4-Dihydroxyphenylacetate  (cytosol)

3. Phenylacetic acid transport via outer membrane porin
   Phenylacetic acid [extracellular space] <-> Phenylacetic acid [periplasm]
   Genes: WP_010155659.1

Subsystem: Aromatic Acid Breakdown